A KEGG organism pathway
Organism: Ailuropoda melanoleuca (giant panda) (Eukaryotes > Animals > Mammals > Carnivora)
The steps and any description are KEGG's general ones. This genome's genes are matched to them by orthology.

Interactions and regulation (reference wiring, genes placed by orthology)
* MAP2K5 activates MAPK7 by phosphorylation.
* MAPK7 induces expression of PTGS2, MEF2C, JUN, CCND1, FOS and ELK1.
* OXTR activates GNAQ, 100469231 [GNAS]/100473680 [GNAS], GNAI3 group (GNAI3, GNAI2, GNAI1, GNAO1) and CACNA1C group (CACNA1C, CACNA1D, CACNA1F, CACNA1S, CACNB1, CACNB2, CACNB3, CACNB4, CACNA2D1, CACNA2D2, CACNA2D3, CACNA2D4, CACNG1, CACNG2, CACNG3, CACNG4, CACNG5, CACNG6, CACNG7).
* OXTR indirectly activates RHOA.
* GNAQ activates HRAS/KRAS/NRAS and PLCB3 group (PLCB3, PLCB2, PLCB4, PLCB1).
* GNAQ inhibits KCNJ2 group (KCNJ2, KCNJ12, KCNJ4, KCNJ14).
* HRAS/KRAS/NRAS activates RAF1.
* RAF1 activates MAP2K1/MAP2K2 by phosphorylation.
* MAP2K1/MAP2K2 activates MAPK1/MAPK3 by phosphorylation.
* MAPK1/MAPK3 activates PLA2G4F group (PLA2G4F, PLA2G4D, PLA2G4E, PLA2G4A, 100470998 [PLA2G4]) by phosphorylation.
* MAPK1/MAPK3 induces expression of PTGS2, MEF2C, JUN, CCND1, FOS and ELK1.
* PLA2G4F group activates Arachidonate.
* PLCB3 group activates Diacylglycerol and D-myo-Inositol 1,4,5-trisphosphate.
* D-myo-Inositol 1,4,5-trisphosphate activates ITPR1/ITPR2/ITPR3.
* Diacylglycerol activates PRKCA/PRKCB/PRKCG.
* PRKCA/PRKCB/PRKCG activates CD38 and EEF2K.
* PRKCA/PRKCB/PRKCG activates RAF1 by phosphorylation.
* CD38 activates Cyclic ADP-ribose.
* Cyclic ADP-ribose activates TRPM2 and RYR1/RYR2/RYR3.
* EEF2K inhibits EEF2/117800566 [EEF2]/117800574 [EEF2] by phosphorylation.
* RHOA activates ROCK2/ROCK1.
* ROCK2/ROCK1 inhibits PPP1CA group (PPP1CA, PPP1CB, PPP1CC, PPP1R12A, PPP1R12B, PPP1R12C) by phosphorylation.
* PPP1CA group activates MYL6B group (MYL6B, MYL6, MYL9, 117798907 [MYL6]) by dephosphorylation.
* GNAI3 group activates KCNJ3 group (KCNJ3, KCNJ6, KCNJ9, KCNJ5).
* GNAI3 group inhibits ADCY1 group (ADCY1, ADCY2, ADCY3, ADCY4, ADCY5, ADCY6, ADCY7, ADCY8, ADCY9).
* GNAI3 group indirectly activates PLCB3 group, PIK3CG/PIK3R5/PIK3R6 and SRC.
* ADCY1 group activates 3',5'-Cyclic AMP.
* 3',5'-Cyclic AMP activates PRKACA/PRKACB.
* 100469231 [GNAS]/100473680 [GNAS] activates ADCY1 group.
* Calcium cation activates PRKCA/PRKCB/PRKCG and CALM2 group (CALM2, CALM3, CALML6, CALML4, CALM1, 100484519 [CALM], 100484770 [CALM], 117799706 [CALM]).
* CALM2 group activates PPP3CA group (PPP3CA, PPP3CB, PPP3CC, PPP3R1, PPP3R2), CAMKK2, CAMK1G group (CAMK1G, CAMK1, CAMK1D, CAMK2D, CAMK2G, CAMK2A, CAMK2B, CAMK4) and MYLK2 group (MYLK2, MYLK4, MYLK3, MYLK).
* PPP3CA group activates NFATC2 group (NFATC2, NFATC1, NFATC4, NFATC3) by dephosphorylation.
* NFATC2 group induces expression of PTGS2, RGS2 and RCAN1.
* CAMK1G group activates NOS3.
* NOS3 activates Nitric oxide.
* Nitric oxide activates GUCY1A1 group (GUCY1A1, GUCY1A2, GUCY1B1, 100468070 [GUCY1B]).
* GUCY1A1 group activates 3',5'-Cyclic GMP.
* CAMKK2 activates PRKAA1 group (PRKAA1, PRKAA2, PRKAB1, PRKAB2, PRKAG3, PRKAG1, PRKAG2).
* MYLK2 group activates MYL6B group by phosphorylation.
* NPPA activates NPR1/NPR2.
* NPR1/NPR2 activates 3',5'-Cyclic GMP.
* ACTG1 group (ACTG1, 117800125 [ACTB_G1], 117800181 [ACTB_G1], 117800361 [ACTB_G1], 117800408 [ACTB_G1]) binds MYL6B group.
* MAPK1/MAPK3 induces expression of CDKN1A.

Genes
* PRKAB1 (100463656): 5'-AMP-activated protein kinase subunit beta-1 [K07199]
* RGS2 (100463750): regulator of G-protein signaling 2 [K18154]
* CACNA2D1 (100463812): calcium channel, voltage-dependent, alpha 2/delta subunit 1 [K04858]
* CACNB4 (100464104): voltage-dependent L-type calcium channel subunit beta-4-like [K04865]
* NRAS (100464196): GTPase NRas-like [K07828]
* PPP1CA (100464499): serine/threonine-protein phosphatase PP1-alpha catalytic subunit-like [K06269; EC 3.1.3.16]
* MEF2C (100464632): myocyte enhancer factor 2C [K04454]
* NFATC2 (100464798): nuclear factor of activated T-cells, cytoplasmic, calcineurin-dependent 2 [K04446, K17332]
* GNAQ (100464853): guanine nucleotide-binding protein G(q) subunit alpha-like [K04634]
* PLCB3 (100465232): phospholipase C, beta 3 (phosphatidylinositol-specific) [K05858; EC 3.1.4.11]
* CACNG7 (100465284): voltage-dependent calcium channel gamma-7 subunit-like [K04872]
* CAMK1G (100465342): calcium/calmodulin-dependent protein kinase type 1G [K08794; EC 2.7.11.17]
* MYL9 (100465571): myosin regulatory light polypeptide 9-like [K12755]
* MAP2K2 (100465700): dual specificity mitogen-activated protein kinase kinase 2-like [K04369; EC 2.7.12.2]
* CACNG6 (100465788): voltage-dependent calcium channel gamma-6 subunit-like [K04871]
* CAMKK2 (100465808): calcium/calmodulin-dependent protein kinase kinase 2 isoform X1 [K07359; EC 2.7.11.17]
* ROCK2 (100466003): rho-associated protein kinase 2-like [K04514, K17388; EC 2.7.11.39, 2.7.11.39]
* GNAO1 (100466130): guanine nucleotide-binding protein G(o) subunit alpha isoform X2 [K04534]
* ACTG1 (100466132): actin [K05692]
* CAMK2D (100466256): calcium/calmodulin-dependent protein kinase type II subunit delta-like [K04515; EC 2.7.11.17]
* GNAI3 (100466408): guanine nucleotide-binding protein G(i) subunit alpha [K04630]
* ADCY7 (100466965): adenylate cyclase type 7-like [K08047; EC 4.6.1.1]
* ITPR1 (100467161): inositol 1 [K04958]
* CACNG2 (100467299): voltage-dependent calcium channel gamma-2 subunit-like [K04867]
* PPP3CA (100467653): serine/threonine-protein phosphatase 2B catalytic subunit alpha isoform-like [K04348; EC 3.1.3.16]
* PPP3R1 (100467683): calcineurin subunit B type 1-like [K06268]
* CACNA1D (100467700): voltage-dependent L-type calcium channel subunit alpha-1D-like [K04851]
* 100468070: guanylate cyclase soluble subunit beta-2-like [K12319; EC 4.6.1.2]
* PRKAG3 (100468143): 5'-AMP-activated protein kinase subunit gamma-3 isoform X1 [K07200]
* KCNJ3 (100468159): G protein-activated inward rectifier potassium channel 1 isoform X1 [K04997]
* PRKACA (100468252): cAMP-dependent protein kinase catalytic subunit alpha-like [K04345; EC 2.7.11.11]
* MAP2K5 (100468286): mitogen-activated protein kinase kinase 5 [K04463; EC 2.7.12.2]
* CACNA1F (100468661): voltage-dependent L-type calcium channel subunit alpha-1F-like [K04853]
* KCNJ5 (100468801): G protein-activated inward rectifier potassium channel 4 [K04999]
* 100469231: neuroendocrine secretory protein 55 [K04632]
* MYLK2 (100469244): myosin light chain kinase 2 [K00907; EC 2.7.11.18]
* CACNB1 (100469411): voltage-dependent L-type calcium channel subunit beta-1-like [K04862]
* KCNJ2 (100469616): inward rectifier potassium channel 2 [K04996]
* PRKACB (100469628): cAMP-dependent protein kinase catalytic subunit beta-like [K04345; EC 2.7.11.11]
* CCND1 (100469787): g1/S-specific cyclin-D1-like [K04503]
* NPPA (100469861): atrial natriuretic factor-like [K12334]
* PLA2G4F (100469987): phospholipase A2, group IVF [K16342; EC 3.1.1.4]
* MYL6B (100469999): myosin light chain 6B [K12751]
* MAPK1 (100470035): mitogen-activated protein kinase 1-like [K04371; EC 2.7.11.24]
* PPP1R12B (100470069): protein phosphatase 1, regulatory subunit 12B [K12329]
* PRKAA1 (100470115): protein kinase, AMP-activated, alpha 1 catalytic subunit [K07198; EC 2.7.11.31]
* MAPK7 (100470193): mitogen-activated protein kinase 7-like [K04464; EC 2.7.11.24]
* PLA2G4D (100470240): phospholipase A2, group IVD (cytosolic) [K16342; EC 3.1.1.4]
* PIK3CG (100470322): phosphatidylinositol-4 [K21289; EC 2.7.1.153]
* MYL6 (100470421): myosin light polypeptide 6 isoform X2 [K12751]
* PLA2G4E (100470490): phospholipase A2, group IVE [K16342; EC 3.1.1.4]
* NFATC1 (100470861): nuclear factor of activated T-cells, cytoplasmic, calcineurin-dependent 1 [K04446]
* CALM2 (100470909): calmodulin-like [K02183]
* 100470998: cytosolic phospholipase A2 beta isoform X2 [K16342; EC 3.1.1.4]
* RYR1 (100471044): ryanodine receptor 1-like [K04961]
* ADCY3 (100471164): adenylate cyclase 8 (brain) [K08043; EC 4.6.1.1]
* PPP1CB (100471456): serine/threonine-protein phosphatase PP1-beta catalytic subunit-like [K06269; EC 3.1.3.16]
* CAMK1 (100471632): calcium/calmodulin-dependent protein kinase type 1 isoform X1 [K08794; EC 2.7.11.17]
* NFATC4 (100471691): nuclear factor of activated T-cells [K04446, K17334]
* ITPR3 (100471747): inositol 1 [K04960]
* GNAI2 (100471767): guanine nucleotide binding protein (G protein), alpha inhibiting activity polypeptide 2 [K04630]
* ADCY4 (100471940): adenylate cyclase 4 [K08044; EC 4.6.1.1]
* CALM3 (100472122): calmodulin-like [K02183]
* MAPK3 (100472388): mitogen-activated protein kinase 3-like [K04371; EC 2.7.11.24]
* NPR2 (100472601): atrial natriuretic peptide receptor 2-like [K12324; EC 4.6.1.2]
* NPR1 (100472771): atrial natriuretic peptide receptor 1-like [K12323; EC 4.6.1.2]
* ADCY1 (100472777): adenylate cyclase type 1-like [K08041; EC 4.6.1.1]
* CACNA1S (100472835): voltage-dependent L-type calcium channel subunit alpha-1S-like [K04857]
* CAMK4 (100473015): calcium/calmodulin-dependent protein kinase IV [K05869; EC 2.7.11.17]
* ADCY2 (100473195): adenylate cyclase 2 (brain) [K08042; EC 4.6.1.1]
* KCNJ4 (100473342): inward rectifier potassium channel 4 [K04998]
* OXTR (100473374): oxytocin receptor-like [K04229]
* MYLK4 (100473453): myosin light chain kinase family member 4-like [K00907; EC 2.7.11.18]
* 100473680: guanine nucleotide-binding protein G(s) subunit alpha isoforms XLas-like [K04632]
* HRAS (100473836): GTPase HRas-like [K02833]
* ADCY8 (100474121): adenylate cyclase 8 (brain) [K08048; EC 4.6.1.1]
* MYLK3 (100474254): myosin light chain kinase 3 [K00907; EC 2.7.11.18]
* SRC (100474271): v-src sarcoma (Schmidt-Ruppin A-2) viral oncogene homolog (avian) [K05704; EC 2.7.10.2]
* CAMK2G (100474459): calcium/calmodulin-dependent protein kinase type II subunit gamma-like [K04515; EC 2.7.11.17]
* ROCK1 (100474469): rho-associated protein kinase 1-like [K04514; EC 2.7.11.39]
* PPP3R2 (100474742): calcineurin subunit B type 2-like [K06268]
* PRKAG1 (100474747): 5'-AMP-activated protein kinase subunit gamma-1 isoform X1 [K07200]
* PLCB2 (100474779): phospholipase C, beta 2 [K05858; EC 3.1.4.11]
* FOS (100474867): proto-oncogene c-Fos-like [K04379]
* PPP3CB (100474970): serine/threonine-protein phosphatase 2B catalytic subunit beta isoform-like [K04348; EC 3.1.3.16]
* CAMK2A (100475467): calcium/calmodulin-dependent protein kinase type II subunit alpha-like [K04515; EC 2.7.11.17]
* PRKAB2 (100475764): 5'-AMP-activated protein kinase subunit beta-2 isoform X2 [K07199]
* PPP1CC (100476029): serine/threonine-protein phosphatase PP1-gamma catalytic subunit-like [K06269; EC 3.1.3.16]
* CACNB2 (100476165): voltage-dependent L-type calcium channel subunit beta-2-like [K04863]
* CACNG5 (100476315): voltage-dependent calcium channel gamma-5 subunit-like [K04870]
* ADCY9 (100476495): adenylate cyclase 9 [K08049; EC 4.6.1.1]
* RYR2 (100476576): ryanodine receptor 2 (cardiac) [K04962]
* RHOA (100476723): transforming protein RhoA-like [K04513]
* PPP1R12C (100476917): protein phosphatase 1 regulatory subunit 12C [K17457]
* ADCY6 (100476922): adenylate cyclase type 6 isoform X2 [K08046; EC 4.6.1.1]
* KCNJ12 (100476928): ATP-sensitive inward rectifier potassium channel 12 [K05005]
* CACNG3 (100477000): voltage-dependent calcium channel gamma-3 subunit-like [K04868]
* PIK3R5 (100477067): phosphoinositide 3-kinase regulatory subunit 5-like [K21290]
* PPP3CC (100477289): protein phosphatase 3, catalytic subunit, gamma isozyme [K04348; EC 3.1.3.16]
* PIK3R6 (100477324): phosphoinositide 3-kinase regulatory subunit 6 [K21290]
* PRKCA (100477326): protein kinase C alpha type-like [K02677; EC 2.7.11.13]
* NFATC3 (100477832): nuclear factor of activated T-cells, cytoplasmic, calcineurin-dependent 3 [K04446, K17333]
* CAMK1D (100477852): calcium/calmodulin-dependent protein kinase type 1D isoform X1 [K08794; EC 2.7.11.17]
* ITPR2 (100477888): inositol 1,4,5-trisphosphate receptor, type 2 [K04959]
* PRKCB (100478007): protein kinase C beta type-like [K02677, K19662; EC 2.7.11.13, 2.7.11.13]
* MAP2K1 (100478039): mitogen-activated protein kinase kinase 1 [K04368; EC 2.7.12.2]
* CAMK2B (100478243): calcium/calmodulin-dependent protein kinase type II subunit beta [K04515; EC 2.7.11.17]
* CALML6 (100478600): calmodulin-like protein 6-like [K02183]
* CALML4 (100478732): LOW QUALITY PROTEIN: calmodulin-like protein 4 [K02183]
* TRPM2 (100479364): transient receptor potential cation channel subfamily M member 2 isoform X1 [K04977; EC 3.6.1.13]
* KCNJ6 (100479526): G protein-activated inward rectifier potassium channel 2 [K05000]
* CACNA1C (100479715): calcium channel, voltage-dependent, L type, alpha 1C subunit [K04850]
* CACNB3 (100479948): calcium channel, voltage-dependent, beta 3 subunit [K04864]
* KCNJ9 (100480134): G protein-activated inward rectifier potassium channel 3 [K05002]
* CACNA2D4 (100480223): calcium channel, voltage-dependent, alpha 2/delta subunit 4 [K04861]
* PRKAG2 (100480315): 5'-AMP-activated protein kinase subunit gamma-2 isoform X1 [K07200]
* CACNA2D2 (100480599): calcium channel, voltage-dependent, alpha 2/delta subunit 2 [K04859]
* PLCB4 (100480603): phospholipase C, beta 4 [K05858; EC 3.1.4.11]
* KCNJ14 (100480668): ATP-sensitive inward rectifier potassium channel 14 [K05007]
* CACNG4 (100480767): voltage-dependent calcium channel gamma-4 subunit-like [K04869]
* CACNG1 (100481020): voltage-dependent calcium channel gamma-1 subunit-like [K04866]
* CALM1 (100481177): calmodulin-like [K02183]
* RYR3 (100481196): ryanodine receptor 3 [K04963]
* MYLK (100481263): myosin light chain kinase [K00907; EC 2.7.11.18]
* CD38 (100481326): ADP-ribosyl cyclase 1-like [K01242; EC 3.2.2.6, 2.4.99.20]
* GUCY1B1 (100481364): guanylate cyclase soluble subunit beta-1-like [K12319; EC 4.6.1.2]
* PRKAA2 (100481376): 5'-AMP-activated protein kinase catalytic subunit alpha-2-like [K07198; EC 2.7.11.31]
* ELK1 (100481494): ETS domain-containing protein Elk-1-like [K04375]
* PTGS2 (100481615): prostaglandin G/H synthase 2-like [K11987; EC 1.14.99.1]
* PLCB1 (100481755): phospholipase C, beta 1 (phosphoinositide-specific) [K05858; EC 3.1.4.11]
* RAF1 (100482255): v-raf-1 murine leukemia viral oncogene homolog 1 [K04366; EC 2.7.11.1]
* ADCY5 (100482519): adenylate cyclase 5 [K08045; EC 4.6.1.1]
* PLA2G4A (100482619): cytosolic phospholipase A2-like [K16342; EC 3.1.1.4]
* EEF2K (100482707): eukaryotic elongation factor 2 kinase [K08292; EC 2.7.11.20]
* GUCY1A1 (100483617): guanylate cyclase soluble subunit alpha-3-like [K12318; EC 4.6.1.2]
* CACNA2D3 (100483814): calcium channel, voltage-dependent, alpha 2/delta subunit 3 [K04860]
* JUN (100483834): transcription factor AP-1-like [K04448]
* EEF2 (100483891): elongation factor 2 [K03234]
* KRAS (100483919): GTPase KRas-like [K07827]
* NOS3 (100483990): nitric oxide synthase [K13242; EC 1.14.13.39]
* PPP1R12A (100483995): protein phosphatase 1, regulatory subunit 12A [K06270]
* RCAN1 (100484178): calcipressin-1 [K17901]
* 100484519: calmodulin-like [K02183]
* PRKCG (100484719): protein kinase C gamma type-like [K02677, K19663; EC 2.7.11.13, 2.7.11.13]
* 100484770: calmodulin-like protein 3-like [K02183]
* CDKN1A (100484923): cyclin-dependent kinase inhibitor 1-like [K06625]
* GNAI1 (100484933): guanine nucleotide-binding protein G(i) subunit alpha-1-like [K04630]
* GUCY1A2 (105234638): guanylate cyclase soluble subunit alpha-2 [K12318; EC 4.6.1.2]
* 117798907: myosin light polypeptide 6 [K12751]
* 117799706: calmodulin-alpha-like [K02183]
* 117800125: actin, cytoplasmic 1 [K05692]
* 117800181: actin, cytoplasmic type 5 isoform X1 [K05692]
* 117800361: actin, cytoplasmic 1-like [K05692]
* 117800408: actin, cytoplasmic 1 [K05692]
* 117800566: elongation factor 2-like [K03234]
* 117800574: elongation factor 2-like [K03234]

Compounds on the reference map, across all species
Calcium cation; Diacylglycerol; Arachidonate; Potassium cation; Prostaglandin H2; Nitric oxide; 3',5'-Cyclic AMP; Prostaglandin E2; Prostaglandin F2alpha; 3',5'-Cyclic GMP; D-myo-Inositol 1,4,5-trisphosphate; Cyclic ADP-ribose

The pathway described above: Oxytocin signaling pathway - Ailuropoda melanoleuca (giant panda)
KEGG pathway aml04921
Class: Organismal Systems > Endocrine system

Oxytocin (OT) is a nonapeptide synthesized by the magno-cellular neurons located in the supraoptic (SON) and paraventricular (PVN) nuclei of the hypothalamus. It exerts a wide variety of central and peripheral effects. However, its best-known and most well-established roles are stimulation of uterine contractions during parturition and milk release during lactation. Oxytocin also influences cardiovascular regulation and various social behaviors. The actions of OT are all mediated by one type of OT receptor (OTR). This is a transmembrane receptor belonging to the G-protein-coupled receptor superfamily. The main signaling pathway is the Gq/PLC/Ins3 pathway, but the MAPK and the RhoA/Rho kinase pathways are also activated, contributing to increased prostaglandin production and direct contractile effect on myometrial cells. In the cardiovascular system, OTR is associated with the ANP-cGMP and NO-cGMP pathways, which reduce the force and rate of contraction and increase vasodilatation.

Related pathways
* Arachidonic acid metabolism; MAPK signaling pathway; Calcium signaling pathway; Cell cycle
